CTP biosynthesis via salvage pathway in Lobosporangium transversale

Class: Pyrimidine metabolism. Proteins placed by automatic annotation (unreviewed entries).

Sub-pathway: CTP from cytidine
Step 1 of 3: uridine/cytidine kinase (EC 2.7.1.48). Genes: BCR41DRAFT_325272 (A0A1Y2GGA9)
  cytidine + ATP = CMP + ADP + H(+) [RHEA:24674]
  uridine + ATP = UMP + ADP + H(+) [RHEA:16825]

Not placed at a step:
Other members. Genes: BCR41DRAFT_361034 (A0A1Y2GD95)
